Organism: Coffea canephora
Source: MapMan bin assignment (PLAZA 5.0)

Genes assigned to this bin (1):
- Cc07_g00160

MapMan bin: Protein modification > targeting peptide maturation > mitochondrion > preprotein processing peptidase (ATP23)
Identifier: 18.11.2.5
Parent bin: Protein modification > targeting peptide maturation > mitochondrion
